# Protein biosynthesis > ribosome biogenesis > large ribosomal subunit (LSU) > LSU proteome > component eL33

Organism: Lotus japonicus
Source: MapMan bin assignment (MapMan store resource 543)

Genes assigned to this bin (2):
- lotjagi4g1v0021200
- lotjagi1g1v0082400

Identifier: 17.1.2.1.36
Parent bin: Protein biosynthesis > ribosome biogenesis > large ribosomal subunit (LSU) > LSU proteome
